A KEGG organism pathway
Organism: Mycobacterium senriense (Prokaryotes > Bacteria > Actinomycetota > Mycobacterium)
The steps and any description are KEGG's general ones. This genome's genes are matched to them by orthology.
Only part of this genome's gene assignments is listed here.

[Reaction sequence 1]
1. Acetyl-CoA + Oxaloacetate <=> Citrate. Citrate + CoA <=> Acetyl-CoA + H2O + Oxaloacetate (R00351, EC 2.3.3.1, 2.3.3.5). Catalysed by citrate synthase: citA (MTY59_28070), gltA2 (MTY59_28090); 2-methylcitrate synthase: gltA1 (MTY59_21840).
2. Citrate <=> cis-Aconitate. Citrate <=> cis-Aconitate + H2O (R01325, EC 4.2.1.3). Catalysed by aconitate hydratase A / 2-methylisocitrate dehydratase: acn (MTY59_48660).
3. cis-Aconitate <=> Isocitrate. Isocitrate <=> cis-Aconitate + H2O (R01900, EC 4.2.1.3). Catalysed by aconitate hydratase A / 2-methylisocitrate dehydratase: acn.
4. Isocitrate => Glyoxylate. Isocitrate <=> Succinate + Glyoxylate (R00479, EC 4.1.3.1). Catalysed by isocitrate/methylisocitrate lyase: icl (MTY59_09070), aceA (MTY59_41960).
5. Acetyl-CoA + Glyoxylate <=> (S)-Malate. (S)-Malate + CoA <=> Acetyl-CoA + H2O + Glyoxylate (R00472, EC 2.3.3.9). Catalysed by malate synthase: glcB (MTY59_43110).
6. (S)-Malate <=> Oxaloacetate. (S)-Malate + NAD+ <=> Oxaloacetate + NADH + H+ (R00342, EC 1.1.1.37). Catalysed by malate dehydrogenase: mdh (MTY59_32010).

[Further reactions]
Acetyl-CoA => Acetoacetyl-CoA. 2 Acetyl-CoA <=> CoA + Acetoacetyl-CoA (R00238, EC 2.3.1.9). Catalysed by acetyl-CoA C-acetyltransferase: atoB (MTY59_16270), MTY59_17020, MTY59_27700, MTY59_28790, fadA3 (MTY59_30190), MTY59_37020.
Propanoyl-CoA => (S)-Methylmalonyl-CoA. ATP + Propanoyl-CoA + HCO3- <=> ADP + Orthophosphate + (S)-Methylmalonyl-CoA (R01859, EC 6.4.1.3). Catalysed by acetyl-CoA/propionyl-CoA carboxylase carboxyl transferase subunit: accD6 (MTY59_37840); propionyl-CoA/long-chain acyl-CoA carboxylase carboxyl transferase subunit: accD5 (MTY59_04540).
(R)-Methylmalonyl-CoA <=> Succinyl-CoA (R00833, EC 5.4.99.2). Catalysed by methylmalonyl-CoA mutase: mutB (MTY59_48410), mutA (MTY59_48420); methylmalonyl-CoA mutase, N-terminal domain: MTY59_26400.
Glycolate + Oxygen <=> Glyoxylate + Hydrogen peroxide (R00475, EC 1.1.3.15). Catalysed by glycolate dehydrogenase FAD-linked subunit: MTY59_37450.
Hydrogen peroxide => Oxygen. 2 Hydrogen peroxide <=> Oxygen + 2 H2O (R00009, EC 1.11.1.6). Catalysed by catalase: MTY59_02670, katA (MTY59_22520).
Glycine => L-Serine. 5,10-Methylenetetrahydrofolate + Glycine + H2O <=> Tetrahydrofolate + L-Serine (R00945, EC 2.1.2.1). Catalysed by glycine hydroxymethyltransferase: glyA1 (MTY59_30370).
Glycine => Ammonia. Glycine + Tetrahydrofolate + NAD+ <=> 5,10-Methylenetetrahydrofolate + Ammonia + CO2 + NADH + H+ (R01221, EC 1.4.1.27). Catalysed by glycine cleavage system P protein (glycine dehydrogenase): gcvP (MTY59_43140); dihydrolipoyl dehydrogenase: lpdC (MTY59_09120); glycine cleavage system T protein (aminomethyltransferase): gcvT (MTY59_38440); glycine cleavage system H protein: gcvH (MTY59_43190).
Formate <=> CO2. Formate + NAD+ <=> H+ + CO2 + NADH (R00519, EC 1.17.1.9). Catalysed by formate dehydrogenase iron-sulfur subunit: MTY59_22780.
Oxalyl-CoA => Formyl-CoA. Oxalyl-CoA <=> Formyl-CoA + CO2 (R01908, EC 4.1.1.8). Catalysed by oxalyl-CoA decarboxylase: oxcA (MTY59_13690).
2-Oxoglutarate + Glyoxylate => 2-Hydroxy-3-oxoadipate. 2-Hydroxy-3-oxoadipate + CO2 <=> 2-Oxoglutarate + Glyoxylate (R00474, EC 2.2.1.5). Catalysed by multifunctional 2-oxoglutarate metabolism enzyme: kgd (MTY59_32060).
Glycolate => Glyoxylate. Glycolate + Acceptor <=> Glyoxylate + Reduced acceptor (R00476, EC 1.1.99.14). Catalysed by glycolate dehydrogenase FAD-linked subunit: MTY59_37450.
L-Glutamate => L-Glutamine. ATP + L-Glutamate + Ammonia <=> ADP + Orthophosphate + L-Glutamine (R00253, EC 6.3.1.2). Catalysed by glutamine synthetase: glnA2 (MTY59_38210), glnA1 (MTY59_38320), glnA3 (MTY59_42660), glnA4 (MTY59_53290).
Acetate => Acetyl-CoA. ATP + Acetate + CoA <=> AMP + Diphosphate + Acetyl-CoA (R00235, EC 6.2.1.1). Catalysed by acetyl-CoA synthetase: acsA (MTY59_23160).

This pathway is Glyoxylate and dicarboxylate metabolism - Mycobacterium senriense.
KEGG pathway mser00630
Class: Metabolism > Carbohydrate metabolism

[Modules complete in this genome]
Glyoxylate cycle (M00012)
Glycine cleavage system (M00621)
